Glycosylphosphatidylinositol-anchor biosynthesis in Tolypocladium ophioglossoides CBS 100239

Class: Glycolipid biosynthesis. Proteins placed by automatic annotation (unreviewed entries).

Other members. Genes: TOPH_09011 (A0A0L0MXZ5), TOPH_08500 (A0A0L0MYG5), TOPH_08205 (A0A0L0MZ45), TOPH_07052 (A0A0L0N2E5), TOPH_06776 (A0A0L0N3G4), TOPH_05490 (A0A0L0N6Y3), TOPH_04328 (A0A0L0NA77), TOPH_04526 (A0A0L0NAR4), TOPH_03965 (A0A0L0NB37), TOPH_03754 (A0A0L0NBV0), TOPH_03950 (A0A0L0NC85), TOPH_03228 (A0A0L0NDB3), TOPH_03135 (A0A0L0NDJ7), TOPH_03083 (A0A0L0NDV5), TOPH_02371 (A0A0L0NGY8), TOPH_01274 (A0A0L0NJZ8), TOPH_00953 (A0A0L0NL04)
